phaeogem Ectocarpus subulatus: pyridoxal 5'-phosphate salvage I
Organism: Ectocarpus subulatus
6 reactions and 12 genes.

1. ATP:pyridoxal 5'-phosphotransferase (PNKIN-RXN)
   ATP + pyridoxine → H+ + ADP + pyridoxine 5'-phosphate  (cytosol)
   Genes: EsuBft1421_3

2. pyridoxamine-phosphate oxidase (PNPOXI-RXN)
   dioxygen + pyridoxine 5'-phosphate → hydrogen peroxide + pyridoxal 5'-phosphate  (cytosol)
   Genes: (EsuBft545_16) or (EsuBft70_12) or (EsuBft217_37) or (EsuBft466_4) or (EsuBft2444_3) or (EsuBft70_12 and EsuBft217_37) or (EsuBft526_2) or (EsuBft431_23) or (EsuBft545_17) or (EsuBft2444_4)

3. ATP:pyridoxal 5'-phosphotransferase (PYRAMKIN-RXN)
   ATP + pyridoxamine → H+ + ADP + pyridoxamine 5'-phosphate  (cytosol)
   Genes: EsuBft1421_3

4. pyridoxamine-phosphate oxidase (PMPOXI-RXN)
   dioxygen + H2O + pyridoxamine 5'-phosphate → ammonium + hydrogen peroxide + pyridoxal 5'-phosphate  (cytosol)
   Genes: (EsuBft466_4) or (EsuBft70_12) or (EsuBft545_16) or (EsuBft217_37) or (EsuBft2444_3) or (EsuBft70_12 and EsuBft217_37) or (EsuBft526_2) or (EsuBft431_23) or (EsuBft545_17) or (EsuBft2444_4)

5. Pyridoxine:NADP+ 4-oxidoreductase (PYRIDOXINE-4-DEHYDROGENASE-RXN)
   NADP+ + pyridoxine ⇌ H+ + NADPH + pyridoxal  (cytosol)
   Genes: (EsuBft115_22) or (EsuBft451_11)

6. ATP:pyridoxal 5'-phosphotransferase (PYRIDOXKIN-RXN)
   pyridoxal + ATP → pyridoxal 5'-phosphate + H+ + ADP  (cytosol)
   Genes: EsuBft1421_3

Genes: EsuBft466_4, EsuBft70_12, EsuBft545_16, EsuBft217_37, EsuBft2444_3, EsuBft526_2, EsuBft431_23, EsuBft545_17, EsuBft2444_4, EsuBft1421_3, EsuBft115_22, EsuBft451_11